One subsystem of Path2Models BMID000000141151, a genome-scale metabolic model of Hodgkinia cicadicola (strain Dsem): 4 reactions and 2 genes.
The model assigns no subsystems; reactions are grouped by the KEGG pathway of their KEGG reaction, so a group may be only a fragment of its pathway. Arrows are two-way because the pipeline did not curate directions.

1. 10-Formyltetrahydrofolate amidohydrolase, EC 3.5.1.10
   H2O + 10-formyltetrahydrofolate(2-) ⇌ H(+) + formate + (6S)-5,6,7,8-tetrahydrofolate  (intracellular)

2. 5,10-Methylenetetrahydrofolate:glycine hydroxymethyltransferase, EC 2.1.2.1
   (6R)-5,10-methylenetetrahydrofolate + H2O + glycine ⇌ L-serine + (6S)-5,6,7,8-tetrahydrofolate  (intracellular)
   Genes: HCDSEM_135 or MetaCyc_GI67_136_MONOMER

3. L-Serine:glyoxylate aminotransferase, EC 2.6.1.45
   L-serine + glyoxylate ⇌ glycine + 3-hydroxypyruvate  (intracellular)
   Genes: HCDSEM_135

4. glycine synthase, EC 1.4.4.2, 1.8.1.4, 2.1.2.10
   glycine + (6S)-5,6,7,8-tetrahydrofolate + NAD(+) ⇌ NADH(2-) + CO(2) + NH4(+) + (6R)-5,10-methylenetetrahydrofolate  (intracellular)

Subsystem: Glyoxylate and dicarboxylate metabolism